Vibrio anguillarum 4299
=======================

Carbohydrate-active enzymes of this genome, by CAZy family (locus or protein name [GenBank protein]).
Taxonomy ID: 55601
Lineage: cellular organisms; Bacteria; Pseudomonadati; Pseudomonadota; Gammaproteobacteria; Vibrionales; Vibrionaceae; Vibrio
Glycoside Hydrolases (GH) in 34 proteins; GlycosylTransferases (GT) in 27 proteins; Carbohydrate Esterases (CE) in 3 proteins; Carbohydrate-Binding Modules (CBM) in 14 proteins

GH1
  AA407_06630 [AQM14068.1]
GH2
  AA407_00355 (LacZ) [AQM11635.1]
  AA407_06645 [AQM12796.1]
GH3
  AA407_09980 [AQM13417.1]
  AA407_17010 (fragment) [AQM14752.1]
GH9
  AA407_10355 [AQM13487.1]
GH13
  AA407_08360 [AQM13121.1]
  AA407_09215 [AQM13274.1]
  AA407_14585 [AQM14315.1]
  AA407_16170 [AQM14602.1]
  AA407_16015 [AQM14574.1]
GH18+CBM5
  AA407_15875 [AQM14550.1]
GH19
  AA407_12340 (fragment) [AQM13822.1]
GH19+CBM5
  AA407_09645 [AQM13352.1]
GH20
  AA407_10365 [AQM13489.1]
GH23
  AA407_11090 [AQM13614.1]
  AA407_09945 [AQM13410.1]
  AA407_09415 [AQM13311.1]
GH23+CBM50+CBM50+CBM50
  AA407_03790 [AQM12275.1]
GH32
  AA407_11845 [AQM13742.1]
GH36
  AA407_07625 [AQM12978.1]
GH73
  AA407_03985 [AQM12311.1]
GH77
  AA407_15275 [AQM14438.1]
GH94
  AA407_10370 [AQM13490.1]
GH102
  AA407_03440 [AQM12209.1]
GH103
  AA407_08415 [AQM13129.1]
GH133
  AA407_16000 [AQM14571.1]
GHnc
  AA407_06955 [AQM12851.1]
GT1
  AA407_02670 [AQM12064.1]
GT2
  AA407_05155 [AQM14055.1]
  AA407_09135 (fragment) [AQM13263.1]
  AA407_12775 [AQM13894.1]
GT4
  AA407_09120 [AQM13260.1]
  AA407_12385 [AQM13830.1]
  AA407_12410 [AQM13835.1]
  AA407_12375 [AQM13828.1]
  AA407_09130 [AQM13262.1]
GT4+CE4
  AA407_12695 [AQM13880.1]
GT5
  AA407_07775 [AQM13007.1]
GT9
  AA407_12780 [AQM13895.1]
  AA407_12770 [AQM13893.1]
  AA407_12715 [AQM13883.1]
GT14
  AA407_13160 [AQM13962.1]
GT19
  AA407_03745 [AQM12268.1]
GT25
  AA407_12710 [AQM14116.1]
GT26
  AA407_09110 [AQM13258.1]
GT28
  AA407_03070 [AQM12140.1]
GT30
  AA407_12730 [AQM13886.1]
GT32
  AA407_12725 [AQM13885.1]
GT35
  AA407_15280 [AQM14439.1]
GT51
  AA407_10435 [AQM13503.1]
  AA407_01915 [AQM11922.1]
GT119
  AA407_03065 [AQM12139.1]
  AA407_09025 [AQM13241.1]
GT121
  AA407_12705 [AQM13882.1]
CE9
  AA407_08825 [AQM13202.1]
CE11
  AA407_03095 [AQM12145.1]
CBM5+CBM73+GH18
  AA407_08400 [AQM13126.1]
CBM5+GH18
  AA407_14085 [AQM14221.1]
CBM41+CBM48+GH13+GH13
  AA407_06125 [AQM12700.1]
CBM48+GH13
  AA407_15270 [AQM14437.1]
  AA407_15985 [AQM14568.1]
CBM50
  AA407_10765 [AQM14098.1]
  AA407_00635 [AQM11687.1]
CBM50+CBM50+CBM50
  AA407_11625 [AQM13708.1]
CBM73+GH18
  AA407_12850 [AQM14118.1]